Hydrogen sulfide biosynthesis in Streptomyces pristinaespiralis ATCC 25486

Class: Sulfur metabolism. Proteins placed by automatic annotation (unreviewed entries).

Sub-pathway: sulfite from sulfate
Step 1 of 3: sulfate adenylyltransferase (EC 2.7.7.4). Genes: cysD (SSDG_00736, B5H6F7)
  sulfate + ATP + H(+) = adenosine 5'-phosphosulfate + diphosphate [RHEA:18133]
Step 2 of 3: adenylyl-sulfate kinase (EC 2.7.1.25). Genes: cysC (SSDG_00737, B5H6F8)
  adenosine 5'-phosphosulfate + ATP = 3'-phosphoadenylyl sulfate + ADP + H(+) [RHEA:24152]
